Organism: Cardamine hirsuta
Source: MapMan bin assignment (PLAZA 5.0)

Subgroup 1 (4):
CARHR084240, CARHR210110, CARHR252230, CARHR252250

E1 (2):
CARHR123420, CARHR206730

E2 (18):
CARHR014840 CARHR017360 CARHR017870 CARHR036200 CARHR047400 CARHR068840 CARHR072450 CARHR092250 CARHR141290 CARHR145200 CARHR181030 CARHR208190 CARHR212980 CARHR222630 CARHR244740 CARHR257380 CARHR257870 CARHR276320

E3 activities (287):
CARHR001900, CARHR002740, CARHR003690, CARHR005420, CARHR005440, CARHR010720, CARHR013050, CARHR013570, CARHR014610, CARHR014680, CARHR017700, CARHR017710, CARHR018580, CARHR019900, CARHR021220, CARHR021250, CARHR022840, CARHR022870, CARHR023410, CARHR024310, CARHR025130, CARHR026540, CARHR026690, CARHR027340, CARHR027490,
CARHR028670, CARHR031710, CARHR031740, CARHR031980, CARHR032920, CARHR034130, CARHR036270, CARHR039220, CARHR039230, CARHR039850, CARHR043420, CARHR044110, CARHR044500, CARHR044900, CARHR045210, CARHR045560, CARHR047070, CARHR047330, CARHR048330, CARHR052760, CARHR057090, CARHR058600, CARHR058710, CARHR059580, CARHR060100,
CARHR060430, CARHR060730, CARHR061810, CARHR062220, CARHR065060, CARHR065080, CARHR065200, CARHR066830, CARHR067630, CARHR067670, CARHR068190, CARHR068300, CARHR069940, CARHR069970, CARHR071940, CARHR072770, CARHR073030, CARHR074090, CARHR074840, CARHR075270, CARHR076850, CARHR077560, CARHR079540, CARHR079940, CARHR080650,
CARHR080850, CARHR082010, CARHR082020, CARHR084190, CARHR084210, CARHR086390, CARHR087440, CARHR088040, CARHR088380, CARHR089170, CARHR089180, CARHR090030, CARHR091970, CARHR094080, CARHR094170, CARHR094180, CARHR094350, CARHR094780, CARHR095440, CARHR095480, CARHR096010, CARHR096110, CARHR099240, CARHR099250, CARHR103750,
CARHR105820, CARHR107570, CARHR107620, CARHR108050, CARHR108310, CARHR109240, CARHR110510, CARHR111300, CARHR112330, CARHR114370, CARHR114850, CARHR114860, CARHR116080, CARHR118700, CARHR120650, CARHR121980, CARHR122000, CARHR124090, CARHR125160, CARHR125340, CARHR125450, CARHR125480, CARHR128070, CARHR128350, CARHR129150,
CARHR129160, CARHR129480, CARHR129580, CARHR130160, CARHR130190, CARHR131660, CARHR134060, CARHR134560, CARHR135950, CARHR137100, CARHR137120, CARHR137400, CARHR137410, CARHR139570, CARHR140190, CARHR141030, CARHR141440, CARHR141800, CARHR142970, CARHR143090, CARHR143810, CARHR144300, CARHR145360, CARHR149180, CARHR150110,
CARHR150120, CARHR150200, CARHR150220, CARHR153960, CARHR155190, CARHR155290, CARHR155850, CARHR155860, CARHR156180, CARHR156500, CARHR156800, CARHR158880, CARHR162220, CARHR162940, CARHR164730, CARHR164830, CARHR166690, CARHR168350, CARHR168360, CARHR170530, CARHR171490, CARHR171800, CARHR171870, CARHR172040, CARHR172120,
CARHR172960, CARHR173350, CARHR174850, CARHR177510, CARHR180180, CARHR181150, CARHR184540, CARHR184780, CARHR184810, CARHR186030, CARHR193910, CARHR194230, CARHR195580, CARHR198890, CARHR202660, CARHR202920, CARHR202930, CARHR204280, CARHR205880, CARHR206690, CARHR206700, CARHR207450, CARHR210150, CARHR210170, CARHR210440,
CARHR211310, CARHR211880, CARHR212180, CARHR212230, CARHR212330, CARHR212920, CARHR214670, CARHR214750, CARHR214760, CARHR214810, CARHR214830, CARHR214840, CARHR214860, CARHR215440, CARHR220580, CARHR223860, CARHR224640, CARHR224660, CARHR226490, CARHR226520, CARHR231420, CARHR232640, CARHR233950, CARHR234160, CARHR235150,
CARHR235580, CARHR235980, CARHR236110, CARHR236670, CARHR238300, CARHR239340, CARHR240570, CARHR241670, CARHR242180, CARHR242400, CARHR243810, CARHR244210, CARHR244550, CARHR246550, CARHR248390, CARHR249600, CARHR251390, CARHR251870, CARHR251950, CARHR253600, CARHR254690, CARHR255210, CARHR256190, CARHR256670, CARHR256690,
CARHR259180, CARHR260150, CARHR260160, CARHR260170, CARHR261240, CARHR261850, CARHR261970, CARHR263010, CARHR265060, CARHR266140, CARHR266930, CARHR269110, CARHR269340, CARHR269780, CARHR271480, CARHR272430, CARHR272730, CARHR272990, CARHR273840, CARHR273920, CARHR274240, CARHR276250, CARHR276340, CARHR276720, CARHR277660,
CARHR277670, CARHR277890, CARHR278630, CARHR278960, CARHR279110, CARHR279930, CARHR280270, CARHR281680, CARHR289240, CARHR291440, CARHR292310, CARHR294330

Polyubiquitination (14):
CARHR155370, CARHR096010, CARHR026540, CARHR165390, CARHR073030, CARHR277890, CARHR198890, CARHR060430, CARHR130300, CARHR285640, CARHR063910, CARHR075270, CARHR162340, CARHR023700

Receptor regulatory (6):
CARHR019870 CARHR134720 CARHR245220 CARHR281080 CARHR281090 CARHR281100

MapMan bin: Protein homeostasis > ubiquitin-proteasome system > ubiquitin-fold protein conjugation > ubiquitin conjugation (ubiquitylation)
Identifier: 19.2.2.1
Parent bin: Protein homeostasis > ubiquitin-proteasome system > ubiquitin-fold protein conjugation
Child terms with annotated genes: Protein homeostasis > ubiquitin-proteasome system > ubiquitin-fold protein conjugation > ubiquitin conjugation (ubiquitylation) > ubiquitin-fold protein (UBQ) (4); Protein homeostasis > ubiquitin-proteasome system > ubiquitin-fold protein conjugation > ubiquitin conjugation (ubiquitylation) > ubiquitin-activating E1 protein (UBA) (2); Protein homeostasis > ubiquitin-proteasome system > ubiquitin-fold protein conjugation > ubiquitin conjugation (ubiquitylation) > ubiquitin-conjugating E2 protein (UBC) (18); Protein homeostasis > ubiquitin-proteasome system > ubiquitin-fold protein conjugation > ubiquitin conjugation (ubiquitylation) > ubiquitin-ligase E3 activities (287); Protein homeostasis > ubiquitin-proteasome system > ubiquitin-fold protein conjugation > ubiquitin conjugation (ubiquitylation) > polyubiquitination (14); Protein homeostasis > ubiquitin-proteasome system > ubiquitin-fold protein conjugation > ubiquitin conjugation (ubiquitylation) > ubiquitin receptor regulatory protein (DA1) (6)
